Biosynthesis of secondary metabolites in Saccharomyces cerevisiae S288C (part 2 of 3)
Subsystem of PanModel (Yeast-Species-GEMs, pan), a genome-scale metabolic model of Saccharomyces cerevisiae S288C. It holds 601 reactions and 281 genes.

reaction | equation | compartment | EC | gene rule | PMID
aldehyde dehydrogenase (phenylacetaldehyde, NAD) | H2O + NAD + phenylacetaldehyde → 2 H+ + NADH + phenylacetic acid | cytoplasm | 1.2.1.3 | ALD2 or yHMPu5000035268_Wickerhamomyces_hampshirensis@Seq_4803 or Stagonospora_nodorum@Seq_5750 or yHMPu5000034952_Citeromyces_siamensis@Seq_7735 | -
aldehyde dehydrogenase (tryptophol, NAD) | H+ + indol-3-ylacetaldehyde + NADH → NAD + tryptophol | mitochondrion | 1.1.1.1 | ADH4 or ADH3 | -
Aminobutyraldehyde dehydrogenase | 4-aminobutanal + H2O + NAD → gamma-aminobutyrate + 2 H+ + NADH | mitochondrion | 1.2.1.5 | ALD5 | -
C-5 sterol desaturase | episterol + H+ + NADPH + oxygen → ergosta-5,7,24(28)-trien-3beta-ol + 2 H2O + NADP(+) | cytoplasm | 1.14.19.20 | ERG3 | -
catalase | 2 hydrogen peroxide → 2 H2O + oxygen | peroxisome | 1.11.1.6 | CTA1 | -
cis-prenyltransferase step 01 | farnesyl diphosphate + isopentenyl diphosphate → diphosphate + geranylgeranyl diphosphate | lipid particle | 2.5.1.87 | RER2 or SRT1 | -
cis-prenyltransferase step 02 | geranylgeranyl diphosphate + isopentenyl diphosphate → diphosphate + pentaprenyl diphosphate | lipid particle | 2.5.1.87 | RER2 or SRT1 | -
cis-prenyltransferase step 03 | isopentenyl diphosphate + pentaprenyl diphosphate → diphosphate + hexaprenyl diphosphate | lipid particle | 2.5.1.87 | RER2 or SRT1 | -
cis-prenyltransferase step 04 | hexaprenyl diphosphate + isopentenyl diphosphate → diphosphate + heptaprenyl diphosphate | lipid particle | 2.5.1.87 | RER2 or SRT1 | -
cis-prenyltransferase step 05 | heptaprenyl diphosphate + isopentenyl diphosphate → diphosphate + octaprenyl diphosphate | lipid particle | 2.5.1.87 | RER2 or SRT1 | -
cis-prenyltransferase step 06 | isopentenyl diphosphate + octaprenyl diphosphate → diphosphate + nonaprenyl diphosphate | lipid particle | 2.5.1.87 | RER2 or SRT1 | -
cis-prenyltransferase step 07 | isopentenyl diphosphate + nonaprenyl diphosphate → decaprenyl diphosphate + diphosphate | lipid particle | 2.5.1.87 | RER2 or SRT1 | -
cis-prenyltransferase step 08 | decaprenyl diphosphate + isopentenyl diphosphate → diphosphate + undecaprenyl diphosphate | lipid particle | 2.5.1.87 | RER2 or SRT1 | -
cis-prenyltransferase step 09 | isopentenyl diphosphate + undecaprenyl diphosphate → diphosphate + dodecaprenyl diphosphate | lipid particle | 2.5.1.87 | RER2 or SRT1 | -
cis-prenyltransferase step 10 | dodecaprenyl diphosphate + isopentenyl diphosphate → diphosphate + tridecaprenyl diphosphate | lipid particle | 2.5.1.87 | RER2 or SRT1 | -
cis-prenyltransferase step 11 | isopentenyl diphosphate + tridecaprenyl diphosphate → diphosphate + tetradecaprenyl diphosphate | lipid particle | 2.5.1.87 | RER2 or SRT1 | -
cis-prenyltransferase step 12 | isopentenyl diphosphate + tetradecaprenyl diphosphate → diphosphate + pentadecaprenyl diphosphate | lipid particle | 2.5.1.87 | RER2 or SRT1 | -
cis-prenyltransferase step 13 | isopentenyl diphosphate + pentadecaprenyl diphosphate → diphosphate + hexadecaprenyl diphosphate | lipid particle | 2.5.1.87 | RER2 or SRT1 | -
cis-prenyltransferase step 14 | hexadecaprenyl diphosphate + isopentenyl diphosphate ⇌ diphosphate + heptadecaprenyl diphosphate | lipid particle | 2.5.1.87 | RER2 or SRT1 | -
cis-prenyltransferase step 15 | heptadecaprenyl diphosphate + isopentenyl diphosphate ⇌ diphosphate + octadecaprenyl diphosphate | lipid particle | 2.5.1.87 | RER2 or SRT1 | -
cis-prenyltransferase step 16 | isopentenyl diphosphate + octadecaprenyl diphosphate → diphosphate + nonadecaprenyl diphosphate | lipid particle | 2.5.1.87 | RER2 or SRT1 | -
cis-prenyltransferase step 17 | isopentenyl diphosphate + nonadecaprenyl diphosphate → diphosphate + icosaprenyl diphosphate | lipid particle | 2.5.1.87 | RER2 or SRT1 | -
cis-prenyltransferase step 18 | icosaprenyl diphosphate + isopentenyl diphosphate → diphosphate + henicosaprenyl diphosphate | lipid particle | 2.5.1.87 | RER2 or SRT1 | -
cis-prenyltransferase step 19 | henicosaprenyl diphosphate + isopentenyl diphosphate → diphosphate + docosaprenyl diphosphate | lipid particle | 2.5.1.87 | RER2 or SRT1 | -
citrate to cis-aconitate(3-), cytoplasmic | citrate ⇌ cis-aconitate + H2O | cytoplasm | 4.2.1.3 | ACO2 | -
cis-aconitate(3-) to isocitrate | cis-aconitate + H2O ⇌ isocitrate | cytoplasm | 4.2.1.3 | ACO2 | -
isocitrate lyase | isocitrate → glyoxylate + succinate | cytoplasm | 4.1.3.1, 4.1.3.30 | ICL1 | -
cysteine synthase | hydrogen sulfide + O-acetyl-L-serine → acetate + H+ + L-cysteine | cytoplasm | 2.5.1.47, 2.5.1.49 | MET17 | -
cystathionine gamma-synthase | L-cysteine + O-acetyl-L-homoserine → acetate + H+ + L-cystathionine | cytoplasm | 2.5.1.48 | YML082W | -
cystathionine b-lyase | H2O + L-cystathionine → ammonium + L-homocysteine + pyruvate | cytoplasm | 4.4.1.8 | IRC7 or STR3 | -
5-methyltetrahydropteroyltriglutamate-homocysteine S-methyltransferase | 5-methyltetrahydropteroyltri-L-glutamic acid + L-homocysteine → L-methionine + tetrahydropteroyltri-L-glutamic acid | cytoplasm | 2.1.1.14 | MET6 | -
methionine adenosyltransferase | ATP + H2O + L-methionine → diphosphate + phosphate + S-adenosyl-L-methionine | cytoplasm | 2.5.1.6 | SAM2 | -
homocysteine S-methyltransferase | L-homocysteine + S-adenosyl-L-methionine → H+ + L-methionine + S-adenosyl-L-homocysteine | cytoplasm | 2.1.1.10 | SAM4 or Botrytis_cinerea@Seq_2037 or Candida_versatilis@Seq_1705 or Lachancea_mirantina@Seq_1137 or Lachancea_mirantina@Seq_2295 or yHMPu5000035684_Kloeckera_hatyaiensis@Seq_213 | -
S-adenosyl-methionine delta-24-sterol-c-methyltransferase | S-adenosyl-L-methionine + zymosterol → fecosterol + H+ + S-adenosyl-L-homocysteine | cytoplasm | 2.1.1.41 | ERG6 | -
uroporphyrinogen methyltransferase | 2 S-adenosyl-L-methionine + uroporphyrinogen III → H+ + precorrin-2 + 2 S-adenosyl-L-homocysteine | cytoplasm | 2.1.1.107 | MET1 | -
sirohydrochlorin dehydrogenase | NAD + precorrin-2 → H+ + NADH + sirohydrochlorin | cytoplasm | 1.3.1.76, 4.99.1.4 | MET8 | -
sirohydrochlorin ferrochetalase | iron(2+) + sirohydrochlorin → 3 H+ + siroheme | cytoplasm | 1.3.1.76, 4.99.1.4 | MET8 | -
methionine synthase | 5-methyltetrahydrofolate + L-homocysteine → H+ + L-methionine + THF | cytoplasm | 2.1.1.14 | MET6 | -
glucan 1,4-alpha-glucosidase | glycogen + H2O → D-glucose | cytoplasm | 2.4.1.25, 3.2.1.33 | GDB1 | -
hexokinase (D-glucose:ATP) | ATP + D-glucose → ADP + D-glucose 6-phosphate + H+ | cytoplasm | 2.7.1.1, 2.7.1.2 | NGK1 or EMI2 or HXK2 | -
phosphoglucomutase | D-glucose 6-phosphate ⇌ D-glucose 1-phosphate | cytoplasm | 5.4.2.2 | PGM1 | -
glutamate-5-semialdehyde dehydrogenase | H+ + L-gamma-glutamyl phosphate + NADPH → L-glutamic 5-semialdehyde + NADP(+) + phosphate | cytoplasm | 1.2.1.41 | PRO2 | -
glycogen phosphorylase | glycogen + phosphate → D-glucose 1-phosphate | cytoplasm | 2.4.1.1 | GPH1 | -
GTP cyclohydrolase II | GTP + 3 H2O → 2,5-diamino-4-hydroxy-6-(5-phosphoribosylamino)pyrimidine + diphosphate + formate + 2 H+ | cytoplasm | 3.5.4.25 | RIB1 | -
hexokinase (D-fructose:ATP) | ATP + D-fructose → ADP + D-fructose 6-phosphate + H+ | cytoplasm | 2.7.1.1 | NGK1 or HXK2 | -
hexokinase (D-mannose:ATP) | ATP + D-mannose → ADP + D-mannose 6-phosphate + H+ | cytoplasm | 2.7.1.1 | NGK1 or HXK2 | -
phosphomannomutase | D-mannose 1-phosphate ⇌ D-mannose 6-phosphate | cytoplasm | 5.4.2.8 | SEC53 | -
isocitrate dehydrogenase (NADP+), peroxisomal | isocitrate + NADP(+) → 2-oxoglutarate + CO2 + NADPH | peroxisome | 1.1.1.42 | IDP1 | -
itaconate-CoA ligase (ADP-forming) | ATP + CoA + itaconate ⇌ ADP + itaconyl-CoA + phosphate | mitochondrion | 6.2.1.5 | LSC2 and LSC1 | -
L-allo-threonine aldolase | L-allothreonine → acetaldehyde + L-glycine | cytoplasm | 4.1.2.48 | GLY1 | -
L-hydroxyproline reductase (NADP) | 1-pyrroline-3-hydroxy-5-carboxylic acid + 2 H+ + NADPH → L-proline + NADP(+) | cytoplasm | 1.5.1.2 | PRO3 | -
L-serine deaminase | L-serine → ammonium + pyruvate | cytoplasm | 4.3.1.17, 4.3.1.19 | CHA1 | -
L-threonine deaminase | L-threonine → 2-oxobutanoate + ammonium | mitochondrion | 4.3.1.19 | ILV1 | -
2-aceto-2-hydroxybutanoate synthase | 2-oxobutanoate + H+ + pyruvate → (S)-2-acetyl-2-hydroxybutanoate + CO2 | mitochondrion | 2.2.1.6 | (ILV6 and ILV2) or ILV2 | -
ketol-acid reductoisomerase (2-aceto-2-hydroxybutanoate) | (S)-2-acetyl-2-hydroxybutanoate + H+ + NADPH → (2R,3R)-2,3-dihydroxy-3-methylpentanoate + NADP(+) | mitochondrion | 1.1.1.86 | ILV5 | -
dihydroxy-acid dehydratase (2,3-dihydroxy-3-methylpentanoate) | (2R,3R)-2,3-dihydroxy-3-methylpentanoate → (S)-3-methyl-2-oxopentanoate + H2O | mitochondrion | 4.2.1.9 | ILV3 | -
lanosterol synthase | (S)-2,3-epoxysqualene → lanosterol | cytoplasm | 5.4.99.7 | ERG7 | -
cytochrome P450 lanosterol 14-alpha-demethylase (NADP) | 2 H+ + lanosterol + 3 NADPH + 3 oxygen → 4,4-dimethyl-5alpha-cholesta-8,14,24-trien-3beta-ol + formate + 4 H2O + 3 NADP(+) | cytoplasm | 1.14.13.70, 1.6.2.4 | ERG11 and NCP1 | -
C-14 sterol reductase | 4,4-dimethyl-5alpha-cholesta-8,14,24-trien-3beta-ol + H+ + NADPH → 14-demethyllanosterol + NADP(+) | cytoplasm | 1.3.1.70 | ERG24 | -
mannose-1-phosphate guanylyltransferase | D-mannose 1-phosphate + GTP + H+ → diphosphate + GDP-alpha-D-mannose | cytoplasm | 2.7.7.13 | PSA1 | -
methylisocitrate lyase | (2S,3R)-3-hydroxybutane-1,2,3-tricarboxylic acid → pyruvate + succinate | mitochondrion | 4.1.3.30 | ICL2 | -
acetolactate synthase | H+ + 2 pyruvate → 2-acetyllactic acid + CO2 | mitochondrion | 2.2.1.6 | (ILV6 and ILV2) or ILV2 | -
acetohydroxy acid isomeroreductase | 2-acetyllactic acid + H+ + NADPH → (R)-2,3-dihydroxy-3-methylbutanoate + NADP(+) | mitochondrion | 1.1.1.86 | ILV5 | -
dihydroxy-acid dehydratase (2,3-dihydroxy-3-methylbutanoate) | (R)-2,3-dihydroxy-3-methylbutanoate → 3-methyl-2-oxobutanoate + H2O | mitochondrion | 4.2.1.9 | ILV3 | -
pyruvate dehydrogenase | CoA + NAD + pyruvate → acetyl-CoA + CO2 + NADH | mitochondrion | 1.2.4.1, 1.8.1.4, 2.3.1.12 | PDB1 and PDA1 and LPD1 and PDX1 and LAT1 | -
nucleoside diphosphate kinase | ATP + dADP → ADP + dATP | cytoplasm | 2.7.4.6 | YNK1 | -
nucleoside diphosphate kinase | ATP + dCDP → ADP + dCTP | cytoplasm | 2.7.4.6 | YNK1 | -
nucleoside diphosphate kinase | ATP + dGDP → ADP + dGTP | cytoplasm | 2.7.4.6 | YNK1 | -
nucleoside diphosphate kinase | ATP + dTDP → ADP + dTTP | cytoplasm | 2.7.4.6 | YNK1 | -
nucleoside diphosphate kinase | ATP + GDP → ADP + GTP | cytoplasm | 2.7.4.6 | YNK1 | -
nucleoside diphosphate kinase | ATP + IDP → ADP + ITP | cytoplasm | 2.7.4.6 | YNK1 | -
nucleoside diphosphate kinase | ATP + dIDP ⇌ ADP + dITP | cytoplasm | 2.7.4.6 | YNK1 | -
nucleoside diphosphate kinase | ATP + dUDP ⇌ ADP + dUTP | cytoplasm | 2.7.4.6 | YNK1 | -
nucleoside-diphosphate kinase (ATP:UDP) | ATP + UDP → ADP + UTP | cytoplasm | 2.7.4.6 | YNK1 | -
O-acetylhomoserine (thiol)-lyase | methanethiol + O-acetyl-L-homoserine → acetate + H+ + L-methionine | cytoplasm | 2.5.1.47, 2.5.1.49 | MET17 | -
O-acetylhomoserine (thiol)-lyase | hydrogen sulfide + O-acetyl-L-homoserine → acetate + H+ + L-homocysteine | cytoplasm | 2.5.1.47, 2.5.1.49 | MET17 | -
porphobilinogen synthase | 2 5-aminolevulinate → H+ + 2 H2O + porphobilinogen | cytoplasm | 4.2.1.24 | HEM2 | -
hydroxymethylbilane synthase | H2O + 4 porphobilinogen → 4 ammonium + preuroporphyrinogen | cytoplasm | 2.5.1.61 | HEM3 | -
uroporphyrinogen-III synthase | preuroporphyrinogen → H2O + uroporphyrinogen III | cytoplasm | 4.2.1.75 | HEM4 | -
uroporphyrinogen decarboxylase (uroporphyrinogen III) | 4 H+ + uroporphyrinogen III → 4 CO2 + coproporphyrinogen III | cytoplasm | 4.1.1.37 | HEM12 | -
coproporphyrinogen oxidase (O2 required) | coproporphyrinogen III + 2 H+ + oxygen → 2 CO2 + 2 H2O + protoporphyrinogen | cytoplasm | 1.3.3.3 | HEM13 | -
proline oxidase (NAD) | FAD + L-proline → 1-pyrroline-5-carboxylate + FADH2 | mitochondrion | 1.5.5.2 | PUT1 | -
protoporphyrinogen oxidase | 3 oxygen + 2 protoporphyrinogen → 6 H2O + 2 protoporphyrin | mitochondrion | 1.3.3.4 | HEM14 | -
ferrochelatase | iron(2+) + protoporphyrin → ferroheme b + 2 H+ | mitochondrion | 4.99.1.1 | HEM15 | -
Heme O synthase | farnesyl diphosphate + ferroheme b + H2O → diphosphate + heme o | mitochondrion | 2.5.1.- | COX10 | -
purine-nucleoside phosphorylase | nicotinamide ribose + phosphate → alpha-D-ribose 1-phosphate(2-) + H+ + nicotinamide | cytoplasm | 2.4.2.1, 2.4.2.28, 3.2.2.3 | URH1 and MEU1 and PNP1 | -
guanosine phosphorylase | guanosine + phosphate ⇌ alpha-D-ribose 1-phosphate(2-) + guanine | cytoplasm | 2.4.2.1 | PNP1 | -
inosine phosphorylase | inosine + phosphate ⇌ alpha-D-ribose 1-phosphate(2-) + hypoxanthine | cytoplasm | 2.4.2.1 | PNP1 | -
guanosine phosphorylase | guanosine + phosphate ⇌ alpha-D-ribose 1-phosphate(2-) + guanine | mitochondrion | 2.4.2.1 | PNP1 | -
pyrroline-5-carboxylate reductase | 1-pyrroline-5-carboxylate + 2 H+ + NADPH → L-proline + NADP(+) | cytoplasm | 1.5.1.2 | PRO3 | -
riboflavin kinase | ATP + riboflavin → ADP + FMN + H+ | mitochondrion | 2.7.1.26 | FMN1 | -
S-adenosyl-L-methionine:3-hexaprenyl-4,5-dihydroxylate O-methyltransferase | 3-hexaprenyl-4,5-dihydroxybenzoic acid + S-adenosyl-L-methionine → 3-hexaprenyl-4-hydroxy-5-methoxybenzoic acid + H+ + S-adenosyl-L-homocysteine | mitochondrion | 1.14.13.-, 2.1.1.114, 2.1.1.201, 2.1.1.64, 2.7.-.- | COQ4 and COQ8 and COQ6 and COQ9 and COQ5 and COQ3 and CAT5 | -
squalene epoxidase (NAD) | H+ + NADH + oxygen + squalene → (S)-2,3-epoxysqualene + H2O + NAD | endoplasmic reticulum | 1.14.14.17 | ERG1 | -
squalene epoxidase (NADP) | H+ + NADPH + oxygen + squalene → (S)-2,3-epoxysqualene + H2O + NADP(+) | endoplasmic reticulum | 1.14.14.17 | ERG1 | -
tetrahydrofolate aminomethyltransferase | 5,10-methenyl-THF + H2O → 5-formyltetrahydrofolic acid + H+ | mitochondrion | 1.4.4.2, 1.8.1.4, 2.1.2.10 | GCV3 and GCV1 and LPD1 and GCV2 | -
trans-pentaprenyltranstransferase | isopentenyl diphosphate + pentaprenyl diphosphate → diphosphate + hexaprenyl diphosphate | mitochondrion | 2.5.1.- | COQ1 | -
hydroxybenzoate octaprenyltransferase | 4-hydroxybenzoate + hexaprenyl diphosphate → 3-hexaprenyl-4-hydroxybenzoic acid + diphosphate | mitochondrion | 2.5.1.39 | COQ2 | -
elongase I (3-oxotetradecanoyl-CoA) | lauroyl-CoA + malonyl-CoA + H+ → CO2 + CoA + 3-oxotetradecanoyl-CoA | endoplasmic reticulum membrane | 2.3.1.199 | ELO1 | -
B-ketoacyl-CoA reductase ((S)-3-hydroxytetradecanoyl-CoA) | H+ + 3-oxotetradecanoyl-CoA + NADPH → NADP(+) + (S)-3-hydroxytetradecanoyl-CoA | endoplasmic reticulum membrane | 1.1.1.330 | IFA38 | -
B-hydroxyacyl-CoA dehydratase (trans-tetradec-2-enoyl-CoA) | (S)-3-hydroxytetradecanoyl-CoA ⇌ H2O + trans-tetradec-2-enoyl-CoA | endoplasmic reticulum membrane | 4.2.1.134 | PHS1 | -
trans-2-enoyl-CoA reductase (n-C14:0CoA) | H+ + NADPH + trans-tetradec-2-enoyl-CoA → myristoyl-CoA + NADP(+) | endoplasmic reticulum membrane | 1.3.1.93 | TSC13 | -
elongase I (3-oxopalmitoyl-CoA) | malonyl-CoA + H+ + myristoyl-CoA → CO2 + CoA + 3-oxopalmitoyl-CoA | endoplasmic reticulum membrane | 2.3.1.199 | ELO1 | -
B-ketoacyl-CoA reductase ((S)-3-hydroxypalmitoyl-CoA) | H+ + 3-oxopalmitoyl-CoA + NADPH → NADP(+) + (S)-3-hydroxypalmitoyl-CoA | endoplasmic reticulum membrane | 1.1.1.330 | IFA38 | -
B-hydroxyacyl-CoA dehydratase (trans-hexadec-2-enoyl-CoA) | (S)-3-hydroxypalmitoyl-CoA ⇌ H2O + trans-hexadec-2-enoyl-CoA | endoplasmic reticulum membrane | 4.2.1.134 | PHS1 | -
trans-2-enoyl-CoA reductase (n-C16:0CoA) | H+ + NADPH + trans-hexadec-2-enoyl-CoA → palmitoyl-CoA + NADP(+) | endoplasmic reticulum membrane | 1.3.1.93 | TSC13 | -
elongase II (3-oxooctadecanoyl-CoA) | malonyl-CoA + H+ + palmitoyl-CoA → CO2 + CoA + 3-oxooctadecanoyl-CoA | endoplasmic reticulum membrane | 2.3.1.199 | ELO2 | -
B-ketoacyl-CoA reductase (3-hydroxyoctadecanoyl-CoA) | H+ + 3-oxooctadecanoyl-CoA + NADPH → NADP(+) + 3-hydroxyoctadecanoyl-CoA | endoplasmic reticulum membrane | 1.1.1.330 | IFA38 | -
B-hydroxyacyl-CoA dehydratase (trans-octadec-2-enoyl-CoA) | 3-hydroxyoctadecanoyl-CoA ⇌ H2O + trans-octadec-2-enoyl-CoA | endoplasmic reticulum membrane | 4.2.1.134 | PHS1 | -
trans-2-enoyl-CoA reductase (n-C18:0CoA) | H+ + NADPH + trans-octadec-2-enoyl-CoA → stearoyl-CoA + NADP(+) | endoplasmic reticulum membrane | 1.3.1.93 | TSC13 | -
elongase II or III (3-oxoicosanoyl-CoA) | malonyl-CoA + H+ + stearoyl-CoA → CO2 + CoA + 3-oxoicosanoyl-CoA | endoplasmic reticulum membrane | 2.3.1.199 | ELO2 or ELO3 | -
B-ketoacyl-CoA reductase (3-hydroxyicosanoyl-CoA) | H+ + 3-oxoicosanoyl-CoA + NADPH → NADP(+) + 3-hydroxyicosanoyl-CoA | endoplasmic reticulum membrane | 1.1.1.330 | IFA38 | -
B-hydroxyacyl-CoA dehydratase (trans-icos-2-enoyl-CoA) | 3-hydroxyicosanoyl-CoA ⇌ H2O + trans-icos-2-enoyl-CoA | endoplasmic reticulum membrane | 4.2.1.134 | PHS1 | -
trans-2-enoyl-CoA reductase (n-C20:0CoA) | H+ + NADPH + trans-icos-2-enoyl-CoA → icosanoyl-CoA + NADP(+) | endoplasmic reticulum membrane | 1.3.1.93 | TSC13 | -
elongase II or III (3-oxodocosanoyl-CoA) | malonyl-CoA + H+ + icosanoyl-CoA → CO2 + CoA + 3-oxodocosanoyl-CoA | endoplasmic reticulum membrane | 2.3.1.199 | ELO2 or ELO3 | -
B-ketoacyl-CoA reductase (3-hydroxydocosanoyl-CoA) | H+ + 3-oxodocosanoyl-CoA + NADPH → NADP(+) + 3-hydroxydocosanoyl-CoA | endoplasmic reticulum membrane | 1.1.1.330 | IFA38 | -
B-hydroxyacyl-CoA dehydratase (trans-docos-2-enoyl-CoA) | 3-hydroxydocosanoyl-CoA ⇌ H2O + trans-docos-2-enoyl-CoA | endoplasmic reticulum membrane | 4.2.1.134 | PHS1 | -
trans-2-enoyl-CoA reductase (n-C22:0CoA) | H+ + NADPH + trans-docos-2-enoyl-CoA → docosanoyl-CoA + NADP(+) | endoplasmic reticulum membrane | 1.3.1.93 | TSC13 | -
elongase II or III (3-oxotetracosanoyl-CoA) | malonyl-CoA + H+ + docosanoyl-CoA → CO2 + CoA + 3-oxotetracosanoyl-CoA | endoplasmic reticulum membrane | 2.3.1.199 | ELO2 or ELO3 | -
B-ketoacyl-CoA reductase (3-hydroxytetracosanoyl-CoA) | H+ + 3-oxotetracosanoyl-CoA + NADPH → NADP(+) + 3-hydroxytetracosanoyl-CoA | endoplasmic reticulum membrane | 1.1.1.330 | IFA38 | -
B-hydroxyacyl-CoA dehydratase (trans-tetracos-2-enoyl-CoA) | 3-hydroxytetracosanoyl-CoA ⇌ H2O + trans-tetracos-2-enoyl-CoA | endoplasmic reticulum membrane | 4.2.1.134 | PHS1 | -
trans-2-enoyl-CoA reductase (n-C24:0CoA) | H+ + NADPH + trans-tetracos-2-enoyl-CoA → tetracosanoyl-CoA + NADP(+) | endoplasmic reticulum membrane | 1.3.1.93 | TSC13 | -
elongase III (3-oxohexacosanoyl-CoA) | malonyl-CoA + H+ + tetracosanoyl-CoA → CO2 + CoA + 3-oxohexacosanoyl-CoA | endoplasmic reticulum membrane | 2.3.1.199 | ELO3 | -
B-ketoacyl-CoA reductase ((S)-3-hydroxyhexacosanoyl-CoA) | H+ + 3-oxohexacosanoyl-CoA + NADPH → NADP(+) + (S)-3-hydroxyhexacosanoyl-CoA | endoplasmic reticulum membrane | 1.1.1.330 | IFA38 | -
B-hydroxyacyl-CoA dehydratase (trans-hexacos-2-enoyl-CoA) | (S)-3-hydroxyhexacosanoyl-CoA ⇌ H2O + trans-hexacos-2-enoyl-CoA | endoplasmic reticulum membrane | 4.2.1.134 | PHS1 | -
trans-2-enoyl-CoA reductase (n-C26:0CoA) | H+ + NADPH + trans-hexacos-2-enoyl-CoA → NADP(+) + hexacosanoyl-CoA | endoplasmic reticulum membrane | 1.3.1.93 | TSC13 | -
glycerol-3-phosphate acyltransferase (18:0), ER membrane | stearoyl-CoA + glycerol 3-phosphate → CoA + 1-acyl-sn-glycerol 3-phosphate (18:0) | endoplasmic reticulum membrane | 2.3.1.15, 2.3.1.42 | SCT1 | -
1-acyl-sn-glycerol-3-phosphate acyltransferase (1-18:0, 2-16:1), ER membrane | palmitoleoyl-CoA(4-) + 1-acyl-sn-glycerol 3-phosphate (18:0) → CoA + phosphatidate (1-18:0, 2-16:1) | endoplasmic reticulum membrane | 2.3.1.23, 2.3.1.51 | ALE1 | -
PA phosphatase (1-18:0, 2-16:1), ER membrane | H2O + phosphatidate (1-18:0, 2-16:1) → phosphate + diglyceride (1-18:0, 2-16:1) | endoplasmic reticulum membrane | 3.1.3.4 | PAH1 | -
DAG kinase (1-18:0, 2-16:1), ER membrane | diglyceride (1-18:0, 2-16:1) + CTP → H+ + phosphatidate (1-18:0, 2-16:1) + CDP | endoplasmic reticulum membrane | 2.7.1.174 | DGK1 | -
CDP-diacylglycerol synthase (1-18:0, 2-16:1), ER membrane | H+ + phosphatidate (1-18:0, 2-16:1) + CTP ⇌ diphosphate + CDP-diacylglycerol (1-18:0, 2-16:1) | endoplasmic reticulum membrane | 2.7.7.41 | CDS1 | -
PS synthase (1-18:0, 2-16:1), ER membrane | CDP-diacylglycerol (1-18:0, 2-16:1) + L-serine → H+ + CMP + phosphatidyl-L-serine (1-18:0, 2-16:1) | endoplasmic reticulum membrane | 2.7.8.8 | CHO1 | -
ethanolaminephosphotransferase (1-18:0, 2-16:1), ER membrane | diglyceride (1-18:0, 2-16:1) + CDP-ethanolamine → H+ + CMP + phosphatidylethanolamine (1-18:0, 2-16:1) | endoplasmic reticulum membrane | 2.7.8.1, 2.7.8.2 | CPT1 | -
PE methyltransferase (1-18:0, 2-16:1), ER membrane | S-adenosyl-L-methionine + phosphatidylethanolamine (1-18:0, 2-16:1) → H+ + S-adenosyl-L-homocysteine + phosphatidyl-N-methylethanolamine (1-18:0, 2-16:1) | endoplasmic reticulum membrane | 2.1.1.17, 2.1.1.71 | CHO2 or OPI3 | -
phosphatidyl-N-methylethanolamine methyltransferase (1-18:0, 2-16:1), ER membrane | S-adenosyl-L-methionine + phosphatidyl-N-methylethanolamine (1-18:0, 2-16:1) → H+ + S-adenosyl-L-homocysteine + phosphatidyl-N,N-dimethylethanolamine (1-18:0, 2-16:1) | endoplasmic reticulum membrane | 2.1.1.17, 2.1.1.71 | OPI3 | -
phosphatidyl-N,N-dimethylethanolamine methyltransferase (1-18:0, 2-16:1), ER membrane | S-adenosyl-L-methionine + phosphatidyl-N,N-dimethylethanolamine (1-18:0, 2-16:1) → H+ + S-adenosyl-L-homocysteine + phosphatidylcholine (1-18:0, 2-16:1) | endoplasmic reticulum membrane | 2.1.1.17, 2.1.1.71 | OPI3 | -
cholinephosphotransferase (1-18:0, 2-16:1), ER membrane | diglyceride (1-18:0, 2-16:1) + CDP-choline → H+ + CMP + phosphatidylcholine (1-18:0, 2-16:1) | endoplasmic reticulum membrane | 2.7.8.1, 2.7.8.2 | CPT1 | -
1-acyl-sn-glycerol-3-phosphate acyltransferase (1-18:0, 2-18:1), ER membrane | oleoyl-CoA + 1-acyl-sn-glycerol 3-phosphate (18:0) → CoA + phosphatidate (1-18:0, 2-18:1) | endoplasmic reticulum membrane | 2.3.1.23, 2.3.1.51 | SLC1 or ALE1 | -
PA phosphatase (1-18:0, 2-18:1), ER membrane | H2O + phosphatidate (1-18:0, 2-18:1) → phosphate + diglyceride (1-18:0, 2-18:1) | endoplasmic reticulum membrane | 3.1.3.4 | PAH1 | -
DAG kinase (1-18:0, 2-18:1), ER membrane | diglyceride (1-18:0, 2-18:1) + CTP → H+ + phosphatidate (1-18:0, 2-18:1) + CDP | endoplasmic reticulum membrane | 2.7.1.174 | DGK1 | -
CDP-diacylglycerol synthase (1-18:0, 2-18:1), ER membrane | H+ + phosphatidate (1-18:0, 2-18:1) + CTP ⇌ diphosphate + CDP-diacylglycerol (1-18:0, 2-18:1) | endoplasmic reticulum membrane | 2.7.7.41 | CDS1 | -
PS synthase (1-18:0, 2-18:1), ER membrane | CDP-diacylglycerol (1-18:0, 2-18:1) + L-serine → H+ + CMP + phosphatidyl-L-serine (1-18:0, 2-18:1) | endoplasmic reticulum membrane | 2.7.8.8 | CHO1 | -
ethanolaminephosphotransferase (1-18:0, 2-18:1), ER membrane | diglyceride (1-18:0, 2-18:1) + CDP-ethanolamine → H+ + CMP + phosphatidylethanolamine (1-18:0, 2-18:1) | endoplasmic reticulum membrane | 2.7.8.1, 2.7.8.2 | CPT1 | -
PE methyltransferase (1-18:0, 2-18:1), ER membrane | S-adenosyl-L-methionine + phosphatidylethanolamine (1-18:0, 2-18:1) → H+ + S-adenosyl-L-homocysteine + phosphatidyl-N-methylethanolamine (1-18:0, 2-18:1) | endoplasmic reticulum membrane | 2.1.1.17, 2.1.1.71 | CHO2 or OPI3 | -
phosphatidyl-N-methylethanolamine methyltransferase (1-18:0, 2-18:1), ER membrane | S-adenosyl-L-methionine + phosphatidyl-N-methylethanolamine (1-18:0, 2-18:1) → H+ + S-adenosyl-L-homocysteine + phosphatidyl-N,N-dimethylethanolamine (1-18:0, 2-18:1) | endoplasmic reticulum membrane | 2.1.1.17, 2.1.1.71 | OPI3 | -
phosphatidyl-N,N-dimethylethanolamine methyltransferase (1-18:0, 2-18:1), ER membrane | S-adenosyl-L-methionine + phosphatidyl-N,N-dimethylethanolamine (1-18:0, 2-18:1) → H+ + S-adenosyl-L-homocysteine + phosphatidylcholine (1-18:0, 2-18:1) | endoplasmic reticulum membrane | 2.1.1.17, 2.1.1.71 | OPI3 | -
cholinephosphotransferase (1-18:0, 2-18:1), ER membrane | diglyceride (1-18:0, 2-18:1) + CDP-choline → H+ + CMP + phosphatidylcholine (1-18:0, 2-18:1) | endoplasmic reticulum membrane | 2.7.8.1, 2.7.8.2 | CPT1 | -
dihydroxyacetone phosphate acyltransferase (18:0), ER membrane | stearoyl-CoA + dihydroxyacetone phosphate → CoA + acylglycerone phosphate (18:0) | endoplasmic reticulum membrane | 2.3.1.15, 2.3.1.42 | SCT1 | -
glycerol-3-phosphate acyltransferase (16:0), ER membrane | palmitoyl-CoA + glycerol 3-phosphate → CoA + 1-acyl-sn-glycerol 3-phosphate (16:0) | endoplasmic reticulum membrane | 2.3.1.15, 2.3.1.42 | SCT1 | -
1-acyl-sn-glycerol-3-phosphate acyltransferase (1-16:0, 2-16:1), ER membrane | palmitoleoyl-CoA(4-) + 1-acyl-sn-glycerol 3-phosphate (16:0) → CoA + phosphatidate (1-16:0, 2-16:1) | endoplasmic reticulum membrane | 2.3.1.23, 2.3.1.51 | ALE1 | -
PA phosphatase (1-16:0, 2-16:1), ER membrane | H2O + phosphatidate (1-16:0, 2-16:1) → phosphate + diglyceride (1-16:0, 2-16:1) | endoplasmic reticulum membrane | 3.1.3.4 | PAH1 | -
DAG kinase (1-16:0, 2-16:1), ER membrane | diglyceride (1-16:0, 2-16:1) + CTP → H+ + phosphatidate (1-16:0, 2-16:1) + CDP | endoplasmic reticulum membrane | 2.7.1.174 | DGK1 | -
CDP-diacylglycerol synthase (1-16:0, 2-16:1), ER membrane | H+ + phosphatidate (1-16:0, 2-16:1) + CTP ⇌ diphosphate + CDP-diacylglycerol (1-16:0, 2-16:1) | endoplasmic reticulum membrane | 2.7.7.41 | CDS1 | -
PS synthase (1-16:0, 2-16:1), ER membrane | CDP-diacylglycerol (1-16:0, 2-16:1) + L-serine → H+ + CMP + phosphatidyl-L-serine (1-16:0, 2-16:1) | endoplasmic reticulum membrane | 2.7.8.8 | CHO1 | -
ethanolaminephosphotransferase (1-16:0, 2-16:1), ER membrane | diglyceride (1-16:0, 2-16:1) + CDP-ethanolamine → H+ + CMP + phosphatidylethanolamine (1-16:0, 2-16:1) | endoplasmic reticulum membrane | 2.7.8.1, 2.7.8.2 | CPT1 | -
PE methyltransferase (1-16:0, 2-16:1), ER membrane | phosphatidylethanolamine (1-16:0, 2-16:1) + S-adenosyl-L-methionine → H+ + S-adenosyl-L-homocysteine + phosphatidyl-N-methylethanolamine (1-16:0, 2-16:1) | endoplasmic reticulum membrane | 2.1.1.17, 2.1.1.71 | CHO2 or OPI3 | -
phosphatidyl-N-methylethanolamine methyltransferase (1-16:0, 2-16:1), ER membrane | S-adenosyl-L-methionine + phosphatidyl-N-methylethanolamine (1-16:0, 2-16:1) → H+ + S-adenosyl-L-homocysteine + phosphatidyl-N,N-dimethylethanolamine (1-16:0, 2-16:1) | endoplasmic reticulum membrane | 2.1.1.17, 2.1.1.71 | OPI3 | -
phosphatidyl-N,N-dimethylethanolamine methyltransferase (1-16:0, 2-16:1), ER membrane | S-adenosyl-L-methionine + phosphatidyl-N,N-dimethylethanolamine (1-16:0, 2-16:1) → H+ + S-adenosyl-L-homocysteine + phosphatidylcholine (1-16:0, 2-16:1) | endoplasmic reticulum membrane | 2.1.1.17, 2.1.1.71 | OPI3 | -
cholinephosphotransferase (1-16:0, 2-16:1), ER membrane | diglyceride (1-16:0, 2-16:1) + CDP-choline → H+ + CMP + phosphatidylcholine (1-16:0, 2-16:1) | endoplasmic reticulum membrane | 2.7.8.1, 2.7.8.2 | CPT1 | -
1-acyl-sn-glycerol-3-phosphate acyltransferase (1-16:0, 2-18:1), ER membrane | oleoyl-CoA + 1-acyl-sn-glycerol 3-phosphate (16:0) → CoA + phosphatidate (1-16:0, 2-18:1) | endoplasmic reticulum membrane | 2.3.1.23, 2.3.1.51 | SLC1 or ALE1 | -
PA phosphatase (1-16:0, 2-18:1), ER membrane | H2O + phosphatidate (1-16:0, 2-18:1) → phosphate + diglyceride (1-16:0, 2-18:1) | endoplasmic reticulum membrane | 3.1.3.4 | PAH1 | -
DAG kinase (1-16:0, 2-18:1), ER membrane | diglyceride (1-16:0, 2-18:1) + CTP → H+ + phosphatidate (1-16:0, 2-18:1) + CDP | endoplasmic reticulum membrane | 2.7.1.174 | DGK1 | -
CDP-diacylglycerol synthase (1-16:0, 2-18:1), ER membrane | H+ + phosphatidate (1-16:0, 2-18:1) + CTP ⇌ diphosphate + CDP-diacylglycerol (1-16:0, 2-18:1) | endoplasmic reticulum membrane | 2.7.7.41 | CDS1 | -
PS synthase (1-16:0, 2-18:1), ER membrane | CDP-diacylglycerol (1-16:0, 2-18:1) + L-serine → H+ + CMP + phosphatidyl-L-serine (1-16:0, 2-18:1) | endoplasmic reticulum membrane | 2.7.8.8 | CHO1 | -
ethanolaminephosphotransferase (1-16:0, 2-18:1), ER membrane | diglyceride (1-16:0, 2-18:1) + CDP-ethanolamine → H+ + CMP + phosphatidylethanolamine (1-16:0, 2-18:1) | endoplasmic reticulum membrane | 2.7.8.1, 2.7.8.2 | CPT1 | -
PE methyltransferase (1-16:0, 2-18:1), ER membrane | S-adenosyl-L-methionine + phosphatidylethanolamine (1-16:0, 2-18:1) → H+ + S-adenosyl-L-homocysteine + phosphatidyl-N-methylethanolamine (1-16:0, 2-18:1) | endoplasmic reticulum membrane | 2.1.1.17, 2.1.1.71 | CHO2 or OPI3 | -
phosphatidyl-N-methylethanolamine methyltransferase (1-16:0, 2-18:1), ER membrane | S-adenosyl-L-methionine + phosphatidyl-N-methylethanolamine (1-16:0, 2-18:1) → H+ + S-adenosyl-L-homocysteine + phosphatidyl-N,N-dimethylethanolamine (1-16:0, 2-18:1) | endoplasmic reticulum membrane | 2.1.1.17, 2.1.1.71 | OPI3 | -
phosphatidyl-N,N-dimethylethanolamine methyltransferase (1-16:0, 2-18:1), ER membrane | S-adenosyl-L-methionine + phosphatidyl-N,N-dimethylethanolamine (1-16:0, 2-18:1) → H+ + S-adenosyl-L-homocysteine + phosphatidylcholine (1-16:0, 2-18:1) | endoplasmic reticulum membrane | 2.1.1.17, 2.1.1.71 | OPI3 | -
cholinephosphotransferase (1-16:0, 2-18:1), ER membrane | diglyceride (1-16:0, 2-18:1) + CDP-choline → H+ + CMP + phosphatidylcholine (1-16:0, 2-18:1) | endoplasmic reticulum membrane | 2.7.8.1, 2.7.8.2 | CPT1 | -
dihydroxyacetone phosphate acyltransferase (16:0), ER membrane | palmitoyl-CoA + dihydroxyacetone phosphate → CoA + acylglycerone phosphate (16:0) | endoplasmic reticulum membrane | 2.3.1.15, 2.3.1.42 | SCT1 | -
peroxisomal acyl-CoA thioesterase (16:1) | H2O + palmitoleoyl-CoA(4-) → CoA + H+ + palmitoleate | peroxisome | 3.1.2.2 | TES1 | -
peroxisomal acyl-CoA thioesterase (18:1) | H2O + oleoyl-CoA → CoA + H+ + oleate | peroxisome | 3.1.2.2 | TES1 | -
acyl-CoA oxidase (palmitoleoyl-CoA) | oxygen + palmitoleoyl-CoA(4-) → hydrogen peroxide + trans-2,cis-9-hexadecadienoyl-CoA | peroxisome | 1.3.3.6 | POX1 | -
acyl-CoA oxidase (oleoyl-CoA) | oleoyl-CoA + oxygen → hydrogen peroxide + trans-2,cis-9-octadecadienoyl-CoA | peroxisome | 1.3.3.6 | POX1 | -
acetyl-CoA C-acyltransferase (acetyl-CoA) | CoA + acetoacetyl-CoA → 2 acetyl-CoA | peroxisome | 2.3.1.16 | POT1 | -
acetyl-CoA C-acyltransferase (butanoyl-CoA) | CoA + 3-oxohexanoyl-CoA → acetyl-CoA + butanoyl-CoA | peroxisome | 2.3.1.16 | POT1 | -
peroxisomal acyl-CoA thioesterase (4:0) | H2O + butanoyl-CoA → CoA + H+ + butyrate | peroxisome | 3.1.2.2 | TES1 | -
acyl-CoA oxidase (butanoyl-CoA) | oxygen + butanoyl-CoA → hydrogen peroxide + but-2-enoyl-CoA | peroxisome | 1.3.3.6 | POX1 | -
acetyl-CoA C-acyltransferase (hexanoyl-CoA) | CoA + 3-oxooctanoyl-CoA → acetyl-CoA + hexanoyl-CoA | peroxisome | 2.3.1.16 | POT1 | -
peroxisomal acyl-CoA thioesterase (6:0) | H2O + hexanoyl-CoA → CoA + H+ + hexanoate | peroxisome | 3.1.2.2 | TES1 | -
acyl-CoA oxidase (hexanoyl-CoA) | oxygen + hexanoyl-CoA → hydrogen peroxide + trans-hex-2-enoyl-CoA | peroxisome | 1.3.3.6 | POX1 | -
acetyl-CoA C-acyltransferase (stearoyl-CoA) | CoA + 3-oxoicosanoyl-CoA → acetyl-CoA + stearoyl-CoA | peroxisome | 2.3.1.16 | POT1 | -
acyl-CoA oxidase (octadecanoyl-CoA) | oxygen + stearoyl-CoA → hydrogen peroxide + trans-octadec-2-enoyl-CoA | peroxisome | 1.3.3.6 | POX1 | -
peroxisomal acyl-CoA thioesterase | H2O + stearoyl-CoA → CoA + H+ + stearate | peroxisome | 3.1.2.2 | TES1 | -
acetyl-CoA C-acyltransferase (icosanoyl-CoA) | CoA + 3-oxodocosanoyl-CoA → acetyl-CoA + icosanoyl-CoA | peroxisome | 2.3.1.16 | POT1 | -
acyl-CoA oxidase (icosanoyl-CoA) | oxygen + icosanoyl-CoA → hydrogen peroxide + trans-icos-2-enoyl-CoA | peroxisome | 1.3.3.6 | POX1 | -
acetyl-CoA C-acyltransferase (docosanoyl-CoA) | CoA + 3-oxotetracosanoyl-CoA → acetyl-CoA + docosanoyl-CoA | peroxisome | 2.3.1.16 | POT1 | -
acyl-CoA oxidase (docosanoyl-CoA) | oxygen + docosanoyl-CoA → hydrogen peroxide + trans-docos-2-enoyl-CoA | peroxisome | 1.3.3.6 | POX1 | -
acetyl-CoA C-acyltransferase (cis-tetradec-7-enoyl-CoA) | CoA + 3-oxo-cis-hexadec-9-enoyl-CoA → acetyl-CoA + cis-tetradec-7-enoyl-CoA | peroxisome | 2.3.1.16 | POT1 | -
acyl-CoA oxidase (cis-tetradec-7-enoyl-CoA) | oxygen + cis-tetradec-7-enoyl-CoA → hydrogen peroxide + trans-2,cis-7-tetradecadienoyl-CoA | peroxisome | 1.3.3.6 | POX1 | -
acetyl-CoA C-acyltransferase (cis-dodec-5-enoyl-CoA) | CoA + 3-oxo-cis-tetradec-7-enoyl-CoA → acetyl-CoA + cis-dodec-5-enoyl-CoA | peroxisome | 2.3.1.16 | POT1 | -
acyl-CoA oxidase (cis-dodec-5-enoyl-CoA) | oxygen + cis-dodec-5-enoyl-CoA → hydrogen peroxide + trans-2,cis-5-dodecadienoyl-CoA | peroxisome | 1.3.3.6 | POX1 | -
acetyl-CoA C-acyltransferase (cis-dec-3-enoyl-CoA) | CoA + 3-oxo-cis-dodec-5-enoyl-CoA → acetyl-CoA + cis-dec-3-enoyl-CoA | peroxisome | 2.3.1.16 | POT1 | -
acetyl-CoA C-acyltransferase (cis-hexadec-7-enoyl-CoA) | CoA + 3-oxo-cis-octadec-9-enoyl-CoA → acetyl-CoA + cis-hexadec-7-enoyl-CoA | peroxisome | 2.3.1.16 | POT1 | -
acyl-CoA oxidase (cis-hexadec-7-enoyl-CoA) | oxygen + cis-hexadec-7-enoyl-CoA → hydrogen peroxide + trans-2,cis-7-hexadecadienoyl-CoA | peroxisome | 1.3.3.6 | POX1 | -
acetyl-CoA C-acyltransferase (cis-tetradec-5-enoyl-CoA) | CoA + 3-oxo-cis-hexadec-7-enoyl-CoA → acetyl-CoA + cis-tetradec-5-enoyl-CoA | peroxisome | 2.3.1.16 | POT1 | -
acyl-CoA oxidase (cis-tetradec-5-enoyl-CoA) | oxygen + cis-tetradec-5-enoyl-CoA → hydrogen peroxide + trans-2,cis-5-tetradecadienoyl-CoA | peroxisome | 1.3.3.6 | POX1 | -
acetyl-CoA C-acyltransferase (cis-dodec-3-enoyl-CoA) | CoA + 3-oxo-cis-tetradec-5-enoyl-CoA → acetyl-CoA + cis-dodec-3-enoyl-CoA | peroxisome | 2.3.1.16 | POT1 | -
glycerol-3-phosphate acyltransferase (16:1), ER membrane | palmitoleoyl-CoA(4-) + glycerol 3-phosphate → CoA + 1-acyl-sn-glycerol 3-phosphate (16:1) | endoplasmic reticulum membrane | 2.3.1.15, 2.3.1.42 | SCT1 | -
1-acyl-sn-glycerol-3-phosphate acyltransferase (1-16:1, 2-16:1), ER membrane | palmitoleoyl-CoA(4-) + 1-acyl-sn-glycerol 3-phosphate (16:1) → CoA + phosphatidate (1-16:1, 2-16:1) | endoplasmic reticulum membrane | 2.3.1.23, 2.3.1.51 | ALE1 | -
PA phosphatase (1-16:1, 2-16:1), ER membrane | H2O + phosphatidate (1-16:1, 2-16:1) → phosphate + diglyceride (1-16:1, 2-16:1) | endoplasmic reticulum membrane | 3.1.3.4 | PAH1 | -
DAG kinase (1-16:1, 2-16:1), ER membrane | diglyceride (1-16:1, 2-16:1) + CTP → H+ + phosphatidate (1-16:1, 2-16:1) + CDP | endoplasmic reticulum membrane | 2.7.1.174 | DGK1 | -
CDP-diacylglycerol synthase (1-16:1, 2-16:1), ER membrane | H+ + phosphatidate (1-16:1, 2-16:1) + CTP ⇌ diphosphate + CDP-diacylglycerol (1-16:1, 2-16:1) | endoplasmic reticulum membrane | 2.7.7.41 | CDS1 | -
PS synthase (1-16:1, 2-16:1), ER membrane | CDP-diacylglycerol (1-16:1, 2-16:1) + L-serine → H+ + CMP + phosphatidyl-L-serine (1-16:1, 2-16:1) | endoplasmic reticulum membrane | 2.7.8.8 | CHO1 | -